S-adenosyl-L-methionine biosynthesis in Halorubrum halodurans

Class: Amino-acid biosynthesis. Proteins placed by automatic annotation (unreviewed entries).

Sub-pathway: S-adenosyl-L-methionine from L-methionine
Step 1 of 1: methionine adenosyltransferase (EC 2.5.1.6). Genes: mat (DJ70_00765, A0A256IRY6)
  L-methionine + ATP + H2O = S-adenosyl-L-methionine + phosphate + diphosphate [RHEA:21080]
